IMP biosynthesis via salvage pathway in Roseicyclus mahoneyensis

Class: Purine metabolism. Proteins placed by automatic annotation (unreviewed entries).

Sub-pathway: IMP from hypoxanthine
Step 1 of 1: hypoxanthine phosphoribosyltransferase (EC 2.4.2.8). Genes: C7455_101815 (A0A316GPY1)
  IMP + diphosphate = hypoxanthine + 5-phospho-alpha-D-ribose 1-diphosphate [RHEA:17973]
  GMP + diphosphate = guanine + 5-phospho-alpha-D-ribose 1-diphosphate [RHEA:25424]
